L-arabinan degradation in Niastella populi

Class: Glycan metabolism. Proteins placed by automatic annotation (unreviewed entries).

Other members. Genes: A4R26_13820 (A0A1V9G6A0)
